A KEGG organism pathway
Organism: Podospora bellae-mahoneyi (Eukaryotes > Fungi > Ascomycetes > Sordariomycetes)
Derived from the reference map by orthology, which does not show that the pathway is active here.
Only part of this genome's gene assignments is listed here.

[Genes]
KIN28 (QC761_205940): TFIIH complex serine/threonine-protein kinase subunit kin28 [K02202; EC 2.7.11.22, 2.7.11.23]
TOA1 (QC761_104580): transcription initiation factor TFIIA large subunit [K03122]
toa2 (QC761_601880): transcription initiation factor TFIIA small subunit [K03123]
SUA7 (QC761_608980): transcription initiation factor TFIIB [K03124]
TAF12 (QC761_509420): Transcription initiation factor TFIID subunit 12 [K03126]
taf2 (QC761_110070): Transcription initiation factor TFIID subunit 2 [K03128]
TAF5 (QC761_203810): Transcription initiation factor TFIID subunit 5 [K03130]
taf6 (QC761_207000): histone H4-like TAF Taf6, SAGA complex subunit [K03131]
QC761_111760: uncharacterized protein [K03132]
TAF9 (QC761_111520): Transcription initiation factor TFIID subunit 9 [K03133]
QC761_611840: hypothetical protein [K03134]
tfa2 (QC761_408810): transcription initiation factor TFIIE subunit beta [K03137]
TFG1 (QC761_304620): transcription initiation factor TFIIF subunit alpha [K03138]
tfg3 (QC761_706610): transcription factor TFIIF complex subunit Tfg3 [K03140]
TFB1 (QC761_605570): transcription initiation factor TFIIH subunit 1 [K03141]
QC761_308890: hypothetical protein [K03142]
TFB4 (QC761_307420): transcription initiation factor TFIIH subunit 3 [K03143]
TFB2 (QC761_404070): transcription initiation factor TFIIH subunit 4 [K03144]
TFB3 (QC761_111220): CDK-activating kinase assembly factor MAT1 [K10842]
SSL2 (QC761_709980): DNA repair helicase RAD25 [K10843; EC 5.6.2.4]
RAD3 (QC761_605400): TFIIH/NER complex ATP-dependent 5'-3' DNA helicase subunit [K10844; EC 5.6.2.3]
TFB5 (QC761_202040): TFIIH basal transcription factor complex TTD-A subunit [K10845]
QC761_106590: uncharacterized protein [K23358; EC 2.3.1.48]

This pathway is Basal transcription factors - Podospora bellae-mahoneyi.
KEGG pathway pbel03022
Class: Genetic Information Processing > Transcription
